Organism: Manihot esculenta
Source: PlantRegMap
Method: promoter motif matches that lie in conserved elements or pass the FunTFBS conservation filter

Targets with a functional binding site (FunTFBS) (30):
Manes.01G269300, Manes.18G065800, Manes.06G056500, Manes.04G073500, Manes.04G160000, Manes.01G101800, Manes.01G080100, Manes.14G134000, Manes.09G170800, Manes.17G015000, Manes.14G008700, Manes.16G129700, Manes.16G001500, Manes.07G075900, Manes.02G039000, Manes.01G197400, Manes.14G091700, Manes.03G199300, Manes.12G084400, Manes.15G001900, Manes.02G040400, Manes.05G081700, Manes.15G121500, Manes.11G104700, Manes.S064700,
Manes.16G011200, Manes.13G149100, Manes.13G003200, Manes.06G110700, Manes.11G072300

Targets with a motif in a conserved element (210):
Manes.01G030700, Manes.01G083000, Manes.01G131400, Manes.01G137600, Manes.01G143000, Manes.01G147500, Manes.01G153100, Manes.01G168500, Manes.01G207900, Manes.01G221800, Manes.01G235800, Manes.01G239400, Manes.01G247500, Manes.01G251800, Manes.01G269400, Manes.02G010600, Manes.02G027000, Manes.02G027900, Manes.02G053200, Manes.02G101400, Manes.02G101600, Manes.02G119400, Manes.02G124200, Manes.02G142400, Manes.02G150700,
Manes.02G157600, Manes.02G161500, Manes.02G180000, Manes.02G196100, Manes.03G016600, Manes.03G067200, Manes.03G070300, Manes.03G109400, Manes.03G122700, Manes.03G124400, Manes.03G124500, Manes.03G135500, Manes.03G148100, Manes.03G169700, Manes.03G171000, Manes.03G178700, Manes.03G200800, Manes.04G004100, Manes.04G004300, Manes.04G020200, Manes.04G022500, Manes.04G028000, Manes.04G078000, Manes.04G105400, Manes.04G112900,
Manes.04G138100, Manes.04G156300, Manes.04G162400, Manes.05G013500, Manes.05G016100, Manes.05G024700, Manes.05G039400, Manes.05G077700, Manes.05G101800, Manes.05G102000, Manes.05G104600, Manes.05G107500, Manes.05G160600, Manes.05G170000, Manes.05G191500, Manes.06G003600, Manes.06G005800, Manes.06G036400, Manes.06G052000, Manes.06G056600, Manes.06G065000, Manes.06G095300, Manes.06G114100, Manes.06G118500, Manes.06G142800,
Manes.06G144300, Manes.06G149800, Manes.06G157800, Manes.06G159900, Manes.06G167200, Manes.07G012600, Manes.07G013300, Manes.07G016300, Manes.07G031000, Manes.07G044500, Manes.07G080700, Manes.07G080800, Manes.07G103800, Manes.07G108800, Manes.07G118000, Manes.07G122500, Manes.07G126300, Manes.07G130600, Manes.08G008400, Manes.08G041800, Manes.08G044500, Manes.08G053900, Manes.08G071900, Manes.08G076500, Manes.08G084000,
Manes.08G088700, Manes.08G100700, Manes.08G120800, Manes.08G141000, Manes.09G021100, Manes.09G098200, Manes.09G100900, Manes.09G110100, Manes.09G143100, Manes.10G007600, Manes.10G018500, Manes.10G024200, Manes.10G033900, Manes.10G080900, Manes.10G089600, Manes.10G106100, Manes.10G108100, Manes.10G126400, Manes.10G138600, Manes.11G002200, Manes.11G008800, Manes.11G022800, Manes.11G025200, Manes.11G033200, Manes.11G033400,
Manes.11G056300, Manes.11G067000, Manes.11G084000, Manes.11G085200, Manes.11G135100, Manes.11G141600, Manes.11G161500, Manes.12G002100, Manes.12G042600, Manes.12G060800, Manes.12G076000, Manes.12G082400, Manes.12G104200, Manes.12G117800, Manes.13G044000, Manes.13G062600, Manes.13G067200, Manes.13G080100, Manes.13G093000, Manes.13G101000, Manes.13G101100, Manes.13G101200, Manes.13G101300, Manes.13G107700, Manes.13G123400,
Manes.13G148900, Manes.13G154000, Manes.14G019300, Manes.14G019400, Manes.14G068700, Manes.14G068800, Manes.14G071600, Manes.14G074100, Manes.14G074900, Manes.14G095400, Manes.14G134300, Manes.14G146200, Manes.14G161800, Manes.15G007400, Manes.15G025700, Manes.15G036200, Manes.15G088000, Manes.15G091000, Manes.15G100600, Manes.15G109800, Manes.15G117700, Manes.15G127200, Manes.15G137800, Manes.15G146600, Manes.15G151400,
Manes.15G153800, Manes.15G186000, Manes.16G004500, Manes.16G005600, Manes.16G005700, Manes.16G012500, Manes.16G020200, Manes.16G020500, Manes.16G045700, Manes.16G067200, Manes.16G067400, Manes.16G088100, Manes.16G094400, Manes.17G010800, Manes.17G017500, Manes.17G041100, Manes.17G049300, Manes.17G054100, Manes.17G069800, Manes.17G104100, Manes.17G108500, Manes.18G009200, Manes.18G068600, Manes.18G071500, Manes.18G097600,
Manes.18G105400, Manes.18G116800, Manes.S000100, Manes.S006400, Manes.S009700, Manes.S024700, Manes.S033600, Manes.S048000, Manes.S050700, Manes.S104600

Regulon: Manes.14G055900 targets
